Pyridoxine 5'-phosphate biosynthesis in Gluconacetobacter takamatsuzukensis

Class: Cofactor biosynthesis. Proteins placed by automatic annotation (unreviewed entries).

Sub-pathway: pyridoxine 5'-phosphate from D-erythrose 4-phosphate
Step 4 of 5: 4-hydroxythreonine-4-phosphate dehydrogenase (EC 1.1.1.262). Genes: pdxA (HLH27_03490, A0A7W4PMZ6)
  4-(phosphooxy)-L-threonine + NAD(+) = 3-amino-2-oxopropyl phosphate + CO2 + NADH [RHEA:32275]
Step 5 of 5: pyridoxine 5'-phosphate synthase (EC 2.6.99.2). Genes: pdxJ (HLH27_03485, A0A7W4KBW6)
  3-amino-2-oxopropyl phosphate + 1-deoxy-D-xylulose 5-phosphate = pyridoxine 5'-phosphate + phosphate + 2 H2O + H(+) [RHEA:15265]
